# RNA degradation - Flavivirga abyssicola
KEGG pathway fay03018
Organism: Flavivirga abyssicola (Prokaryotes > Bacteria > Bacteroidota > Flavivirga)
The steps and any description are KEGG's general ones. This genome's genes are matched to them by orthology.
Class: Genetic Information Processing > Folding, sorting and degradation

Genes
- eno (Q4Q34_11610): phosphopyruvate hydratase [K01689; EC 4.2.1.11]
- Q4Q34_02920: polyribonucleotide nucleotidyltransferase [K00962; EC 2.7.7.8]
- Q4Q34_11915: DEAD/DEAH box helicase [K11927; EC 5.6.2.7]
- Q4Q34_12825: DEAD/DEAH box helicase [K11927; EC 5.6.2.7]
- Q4Q34_18940: DEAD/DEAH box helicase [K11927; EC 5.6.2.7]
- Q4Q34_07270: RNB domain-containing ribonuclease [K12573; EC 3.1.13.1]
- Q4Q34_13525: DEAD/DEAH box helicase [K05592; EC 5.6.2.7]
- Q4Q34_00970: RecQ family ATP-dependent DNA helicase [K03654; EC 5.6.2.4]
- Q4Q34_14365: RecQ family ATP-dependent DNA helicase [K03654; EC 5.6.2.4]
- rho (Q4Q34_13625): transcription termination factor Rho [K03628]
- rny (Q4Q34_15035): ribonuclease Y [K18682; EC 3.1.-.-]
- pfkA (Q4Q34_18170): 6-phosphofructokinase [K00850; EC 2.7.1.11]
- dnaK (Q4Q34_15905): molecular chaperone DnaK [K04043]
- groL (Q4Q34_04135): chaperonin GroEL [K04077; EC 5.6.1.7]
- ppk1 (Q4Q34_16545): polyphosphate kinase 1 [K00937; EC 2.7.4.1]
- Q4Q34_14125: HD domain-containing protein [K00974; EC 2.7.7.72, 3.1.3.-, 3.1.4.-]
